# Exopolysaccharide biosynthesis - Yersinia similis
KEGG pathway ysi00543
Organism: Yersinia similis (Prokaryotes > Bacteria > Enterobacteria > Yersinia)
Projected from a reference pathway through KEGG orthologs, so not all of it need apply to this organism.
Class: Metabolism > Glycan biosynthesis and metabolism

[Genes]
- BF17_08835: UDP-phosphate N-acetylglucosaminyl 1-phosphate transferase [K02851; EC 2.7.8.33, 2.7.8.35]
- BF17_08890: UDP-N-acetyl-D-mannosaminuronic acid transferase [K02852; EC 2.4.1.180]
- BF17_08880: 4-alpha-L-fucosyltransferase [K12582; EC 2.4.1.325]
- BF17_18565: N-glycosyltransferase [K11936; EC 2.4.1.-]
- hmsS (BF17_18570): hemin storage system protein [K11937]
- cysE (BF17_08265): serine acetyltransferase [K00640; EC 2.3.1.30]
